Organism: Zhongshania antarctica. Proteins placed by automatic annotation (unreviewed entries).

Sub-pathway: heme O from protoheme
Step 1 of 1: heme o synthase (EC 2.5.1.141). Genes: cyoE (HNQ57_002181, A0A840R5Y1)
  heme b + (2E,6E)-farnesyl diphosphate + H2O = Fe(II)-heme o + diphosphate [RHEA:28070]

Pathway: heme O biosynthesis (porphyrin-containing compound metabolism) in Zhongshania antarctica.
